L-tyrosine biosynthesis in Cohnella endophytica

Class: Amino-acid biosynthesis. Proteins placed by automatic annotation (unreviewed entries).

Sub-pathway: (4-hydroxyphenyl)pyruvate from prephenate (NAD(+) route)
Step 1 of 1: prephenate dehydrogenase (EC 1.3.1.12). Genes: D7Z26_03380 (A0A494YAT6)
  prephenate + NAD(+) = 3-(4-hydroxyphenyl)pyruvate + CO2 + NADH [RHEA:13869]
